A KEGG organism pathway
Organism: Thomasclavelia ramosa (Prokaryotes > Bacteria > other Bacillota > Thomasclavelia)
Genes are placed on KEGG's reference pathway by orthology. The organism may not use every step.

Reaction sequence 1 (genes listed for only part of it)
Step 1: L-Glutamyl-tRNA(Glu) => (S)-4-Amino-5-oxopentanoate. L-Glutamyl-tRNA(Glu) + NADPH + H+ <=> (S)-4-Amino-5-oxopentanoate + tRNA(Glu) + NADP+ (R04109, EC 1.2.1.70). Catalysed by glutamyl-tRNA reductase: EYR00_00855.
Step 2: (S)-4-Amino-5-oxopentanoate => 5-Aminolevulinate. 5-Aminolevulinate <=> (S)-4-Amino-5-oxopentanoate (R02272, EC 5.4.3.8). Catalysed by glutamate-1-semialdehyde 2,1-aminomutase: hemL (EYR00_00875).
Step 3: 5-Aminolevulinate => Porphobilinogen. 2 5-Aminolevulinate <=> Porphobilinogen + 2 H2O (R00036, EC 4.2.1.24). Catalysed by porphobilinogen synthase: hemB (EYR00_00870).
Step 4: Porphobilinogen => Hydroxymethylbilane. 4 Porphobilinogen + H2O <=> Hydroxymethylbilane + 4 Ammonia (R00084, EC 2.5.1.61). Catalysed by hydroxymethylbilane synthase: hemC (EYR00_00860).
Step 5: Hydroxymethylbilane => Uroporphyrinogen III. Hydroxymethylbilane <=> Uroporphyrinogen III + H2O (R03165, EC 4.2.1.75). Catalysed by uroporphyrinogen III methyltransferase / synthase: cobA (EYR00_00865).
Step 6: Uroporphyrinogen III => Precorrin 2. 2 S-Adenosyl-L-methionine + Uroporphyrinogen III <=> 2 S-Adenosyl-L-homocysteine + Precorrin 2 (R03194, EC 2.1.1.107). Catalysed by uroporphyrinogen III methyltransferase / synthase: cobA.
Step 7: Precorrin 2 => Sirohydrochlorin. Reaction R03947. No gene is listed for this step.
Step 8: Sirohydrochlorin => Siroheme. Reaction R02864. No gene is listed for this step.

Further reactions
  Cob(II)yrinate a,c diamide => Adenosyl cobyrinate a,c diamide. 2 ATP + 2 Cob(II)yrinate a,c diamide + [Reduced NADPH---hemoprotein reductase] <=> 2 Triphosphate + 2 Adenosyl cobyrinate a,c diamide + [Oxidized NADPH---hemoprotein reductase] (R12184, EC 2.5.1.17). Catalysed by cob(I)alamin adenosyltransferase: EYR00_10865.
  Cob(I)yrinate a,c diamide => Adenosyl cobyrinate a,c diamide. Cob(I)yrinate a,c diamide + ATP <=> Adenosyl cobyrinate a,c diamide + Triphosphate (R05220, EC 2.5.1.17). Catalysed by cob(I)alamin adenosyltransferase: EYR00_10865.
  Fe2+ => Fe3+. Oxygen + 4 Fe2+ + 4 H+ <=> 4 Fe3+ + 2 H2O (R00078, EC 1.16.3.1). Catalysed by bacterioferritin: EYR00_02410.
  Cob(I)alamin => Cobamide coenzyme. ATP + Cob(I)alamin <=> Triphosphate + Cobamide coenzyme (R01492, EC 2.5.1.17). Catalysed by cob(I)alamin adenosyltransferase: EYR00_10865.
  Cobinamide => Adenosyl cobinamide. ATP + Cobinamide <=> Triphosphate + Adenosyl cobinamide (R07268, EC 2.5.1.17). Catalysed by cob(I)alamin adenosyltransferase: EYR00_10865.

Name of this pathway: Porphyrin metabolism - Thomasclavelia ramosa
KEGG pathway erm00860
Class: Metabolism > Metabolism of cofactors and vitamins
